A KEGG organism pathway
Organism: Candidatus Moranella endobia PCIT (Prokaryotes > Bacteria > Enterobacteria > Moranella)
Derived from the reference map by orthology, which does not show that the pathway is active here.
Only part of this genome's gene assignments is listed here.

Reaction sequence 1
(1) Pyruvate + Thiamin diphosphate => 2-(alpha-Hydroxyethyl)thiamine diphosphate. Pyruvate + Thiamin diphosphate <=> 2-(alpha-Hydroxyethyl)thiamine diphosphate + CO2 (R00014, EC 1.2.4.1). Catalysed by pyruvate dehydrogenase E1 component: MEPCIT_194.
(2) 2-(alpha-Hydroxyethyl)thiamine diphosphate + Enzyme N6-(lipoyl)lysine <=> [Dihydrolipoyllysine-residue acetyltransferase] S-acetyldihydrolipoyllysine + Thiamin diphosphate (R03270, EC 1.2.4.1). Catalysed by pyruvate dehydrogenase E1 component: MEPCIT_194.
(3) [Dihydrolipoyllysine-residue acetyltransferase] S-acetyldihydrolipoyllysine => Acetyl-CoA + Enzyme N6-(dihydrolipoyl)lysine. Acetyl-CoA + Enzyme N6-(dihydrolipoyl)lysine <=> CoA + [Dihydrolipoyllysine-residue acetyltransferase] S-acetyldihydrolipoyllysine (R02569, EC 2.3.1.12). Catalysed by pyruvate dehydrogenase E2 component (dihydrolipoyllysine-residue acetyltransferase): MEPCIT_195.
- Alternative to steps 1-3: Pyruvate => Acetyl-CoA. Pyruvate + CoA + NAD+ <=> Acetyl-CoA + CO2 + NADH + H+ (R00209, EC 1.2.1.104). Catalysed by pyruvate dehydrogenase E1 component: MEPCIT_194; dihydrolipoyl dehydrogenase: MEPCIT_196; pyruvate dehydrogenase E2 component (dihydrolipoyllysine-residue acetyltransferase): MEPCIT_195. Alternatively: 2 Reduced ferredoxin + Acetyl-CoA + CO2 + 2 H+ <=> 2 Oxidized ferredoxin + Pyruvate + CoA (R01196, EC 1.2.7.1). Catalysed by pyruvate-ferredoxin/flavodoxin oxidoreductase: MEPCIT_225. Alternatively: Pyruvate + CoA + Oxidized flavodoxin <=> Acetyl-CoA + CO2 + Reduced flavodoxin (R10866, EC 1.2.8.1). Catalysed by pyruvate-ferredoxin/flavodoxin oxidoreductase: MEPCIT_225.
(4) Enzyme N6-(dihydrolipoyl)lysine <=> Enzyme N6-(lipoyl)lysine. Enzyme N6-(dihydrolipoyl)lysine + NAD+ <=> Enzyme N6-(lipoyl)lysine + NADH + H+ (R07618, EC 1.8.1.4). Catalysed by dihydrolipoyl dehydrogenase: MEPCIT_196.

Reaction sequence 2
(1) Octanoyl-[acp] => [Lipoyl-carrier protein E2]-N6-octanoyl-L-lysine. Octanoyl-[acp] + Lipoyl-carrier protein E2 <=> [Lipoyl-carrier protein E2]-N6-octanoyl-L-lysine + Acyl-carrier protein (R12427, EC 2.3.1.181). Catalysed by lipoyl(octanoyl) transferase: lipB (MEPCIT_140).
(2) [Lipoyl-carrier protein E2]-N6-octanoyl-L-lysine => Enzyme N6-(dihydrolipoyl)lysine. [Lipoyl-carrier protein E2]-N6-octanoyl-L-lysine + [Fe-S] cluster scaffold protein carrying a [4Fe-4S]2+ cluster + 2 S-Adenosyl-L-methionine + 2 Reduced [2Fe-2S] ferredoxin + 8 H+ <=> Enzyme N6-(dihydrolipoyl)lysine + [Fe-S] cluster scaffold protein + 2 Hydrogen sulfide + 4 Fe2+ + 2 L-Methionine + 2 5'-Deoxyadenosine + 2 Oxidized [2Fe-2S] ferredoxin (R12423, EC 2.8.1.8). Catalysed by lipoyl synthase: lipA (MEPCIT_141).
(3) From the substrate of step 1: Octanoyl-[acp] => [Glycine cleavage system H]-N6-octanoyl-L-lysine. Octanoyl-[acp] + Glycine cleavage system H <=> [Glycine cleavage system H]-N6-octanoyl-L-lysine + Acyl-carrier protein (R12428, EC 2.3.1.181). Catalysed by lipoyl(octanoyl) transferase: lipB.
(4) [Glycine cleavage system H]-N6-octanoyl-L-lysine => Dihydrolipoylprotein. [Glycine cleavage system H]-N6-octanoyl-L-lysine + [Fe-S] cluster scaffold protein carrying a [4Fe-4S]2+ cluster + 2 S-Adenosyl-L-methionine + 2 Reduced [2Fe-2S] ferredoxin + 8 H+ <=> Dihydrolipoylprotein + [Fe-S] cluster scaffold protein + 2 Hydrogen sulfide + 4 Fe2+ + 2 L-Methionine + 2 5'-Deoxyadenosine + 2 Oxidized [2Fe-2S] ferredoxin (R12424, EC 2.8.1.8). Catalysed by lipoyl synthase: lipA.

Further reactions
- Dihydrolipoylprotein <=> Lipoylprotein. Dihydrolipoylprotein + NAD+ <=> Lipoylprotein + NADH + H+ (R03815, EC 1.8.1.4). Catalysed by dihydrolipoyl dehydrogenase: MEPCIT_196.

The pathway described above: Lipoic acid metabolism - Candidatus Moranella endobia PCIT
KEGG pathway men00785
Class: Metabolism > Metabolism of cofactors and vitamins

Modules complete in this genome
- Pyruvate oxidation, pyruvate => acetyl-CoA (M00307)
- Lipoic acid biosynthesis, plants and bacteria, octanoyl-ACP => dihydrolipoyl-E2/H (M00881)
